# Protein biosynthesis > ribosome biogenesis > small ribosomal subunit (SSU) > SSU processome > pre-40S ribosomal subunit nuclear export

Organism: Zea mays
Source: MapMan bin assignment (PLAZA 5.0)

Protein biosynthesis > ribosome biogenesis > small ribosomal subunit (SSU) > SSU processome > pre-40S ribosomal subunit nuclear export > export factor (Ltv1) (4):
LOC100275484 LOC100283285 LOC103635543 LOC109942216

Protein biosynthesis > ribosome biogenesis > small ribosomal subunit (SSU) > SSU processome > pre-40S ribosomal subunit nuclear export > export factor (Dim2) (2):
- LOC100274503 (uncharacterized LOC100274503)
- LOC100283335 (partner of Nob1)

Protein biosynthesis > ribosome biogenesis > small ribosomal subunit (SSU) > SSU processome > pre-40S ribosomal subunit nuclear export > protein kinase (RIO2) (2):
LOC100280516, LOC100217272

Identifier: 17.1.3.2.2
Parent bin: Protein biosynthesis > ribosome biogenesis > small ribosomal subunit (SSU) > SSU processome
Child terms with annotated genes: Protein biosynthesis > ribosome biogenesis > small ribosomal subunit (SSU) > SSU processome > pre-40S ribosomal subunit nuclear export > export factor (Ltv1) (4); Protein biosynthesis > ribosome biogenesis > small ribosomal subunit (SSU) > SSU processome > pre-40S ribosomal subunit nuclear export > export factor (Dim2) (2); Protein biosynthesis > ribosome biogenesis > small ribosomal subunit (SSU) > SSU processome > pre-40S ribosomal subunit nuclear export > protein kinase (RIO2) (2)
